UDP-alpha-D-xylose biosynthesis in Aneurinibacillus aneurinilyticus ATCC 12856

Class: Nucleotide-sugar biosynthesis. Proteins placed by automatic annotation (unreviewed entries).

Other members. Genes: HMPREF0083_02174 (U1X5D6)
